Organism: Rhodanobacter denitrificans. Proteins placed by automatic annotation (unreviewed entries).

Other members. Genes: R2APBS1_1482 (M4NF47), R2APBS1_1481 (M4NLL4), DEO45_08400 (A0A368KDT8), DEO45_08405 (A0A368KDU3)

Pathway: poly-(R)-3-hydroxybutanoate biosynthesis (biopolymer metabolism) in Rhodanobacter denitrificans.
